Pathway: Pentose phosphate pathway - Streptomyces rutgersensis
KEGG pathway srug00030
Organism: Streptomyces rutgersensis (Prokaryotes > Bacteria > Actinomycetota > Streptomyces)
Derived from the reference map by orthology, which does not show that the pathway is active here.
Class: Metabolism > Carbohydrate metabolism

Pentose phosphate pathway (Pentose phosphate cycle) (module M00004, complete in this genome)
1. beta-D-Glucose 6-phosphate => D-Glucono-1,5-lactone 6-phosphate. beta-D-Glucose 6-phosphate + NADP+ <=> D-Glucono-1,5-lactone 6-phosphate + NADPH + H+ (R02736, EC 1.1.1.363, 1.1.1.49). Catalysed by glucose-6-phosphate 1-dehydrogenase: F0345_05475, zwf (F0345_26510). Alternatively: beta-D-Glucose 6-phosphate + NAD+ <=> D-Glucono-1,5-lactone 6-phosphate + NADH + H+ (R10907, EC 1.1.1.363). Catalysed by glucose-6-phosphate 1-dehydrogenase: F0345_05475, zwf.
2. D-Glucono-1,5-lactone 6-phosphate => 6-Phospho-D-gluconate. D-Glucono-1,5-lactone 6-phosphate + H2O <=> 6-Phospho-D-gluconate (R02035, EC 3.1.1.31). Catalysed by 6-phosphogluconolactonase: pgl (F0345_05485).
3. 6-Phospho-D-gluconate => D-Ribulose 5-phosphate. 6-Phospho-D-gluconate + NADP+ <=> D-Ribulose 5-phosphate + CO2 + NADPH + H+ (R01528, EC 1.1.1.44). Catalysed by 6-phosphogluconate dehydrogenase: gndA (F0345_02295), gnd (F0345_14130). Alternatively: 6-Phospho-D-gluconate + NAD+ <=> D-Ribulose 5-phosphate + CO2 + NADH + H+ (R10221, EC 1.1.1.343). Catalysed by 6-phosphogluconate dehydrogenase: gndA, gnd.
4. D-Ribulose 5-phosphate <=> D-Xylulose 5-phosphate (R01529, EC 5.1.3.1). Catalysed by ribulose-phosphate 3-epimerase: rpe (F0345_03350).
5. From the product of step 3: D-Ribulose 5-phosphate <=> D-Ribose 5-phosphate. D-Ribose 5-phosphate <=> D-Ribulose 5-phosphate (R01056, EC 5.3.1.6). Catalysed by ribose 5-phosphate isomerase B: F0345_08330.
6. D-Ribose 5-phosphate + D-Xylulose 5-phosphate <=> Sedoheptulose 7-phosphate + D-Glyceraldehyde 3-phosphate. Sedoheptulose 7-phosphate + D-Glyceraldehyde 3-phosphate <=> D-Ribose 5-phosphate + D-Xylulose 5-phosphate (R01641, EC 2.2.1.1). Catalysed by transketolase: F0345_05465, F0345_25915.
7. Sedoheptulose 7-phosphate + D-Glyceraldehyde 3-phosphate <=> D-Erythrose 4-phosphate + D-Fructose 6-phosphate (R08575, EC 2.2.1.2). Catalysed by transaldolase: tal (F0345_05470).
8. D-Erythrose 4-phosphate + D-Xylulose 5-phosphate <=> D-Fructose 6-phosphate + D-Glyceraldehyde 3-phosphate. D-Fructose 6-phosphate + D-Glyceraldehyde 3-phosphate <=> D-Erythrose 4-phosphate + D-Xylulose 5-phosphate (R01067, EC 2.2.1.1). Catalysed by transketolase: F0345_05465, F0345_25915.
9. D-Fructose 6-phosphate <=> alpha-D-Glucose 6-phosphate. alpha-D-Glucose 6-phosphate <=> D-Fructose 6-phosphate (R13199, EC 5.3.1.9). Catalysed by glucose-6-phosphate isomerase: F0345_05490.
10. alpha-D-Glucose 6-phosphate <=> beta-D-Glucose 6-phosphate (R02739, EC 5.3.1.9). Catalysed by glucose-6-phosphate isomerase: F0345_05490.

Formaldehyde assimilation, ribulose monophosphate pathway (module M00345, partly present)
1. D-Ribulose 5-phosphate + Formaldehyde <=> D-arabino-Hex-3-ulose 6-phosphate. Reaction R05338. No gene is listed for this step.
2. D-arabino-Hex-3-ulose 6-phosphate <=> D-Fructose 6-phosphate. Reaction R05339. No gene is listed for this step.
3. D-Fructose 6-phosphate => D-Fructose 1,6-bisphosphate. ATP + D-Fructose 6-phosphate <=> ADP + D-Fructose 1,6-bisphosphate (R00756, EC 2.7.1.11). Catalysed by ATP-dependent phosphofructokinase / diphosphate-dependent phosphofructokinase: F0345_02465, F0345_21100.
4. D-Fructose 1,6-bisphosphate <=> D-Glyceraldehyde 3-phosphate. D-Fructose 1,6-bisphosphate <=> Glycerone phosphate + D-Glyceraldehyde 3-phosphate (R01068, EC 4.1.2.13). Catalysed by fructose-bisphosphate aldolase, class II: fbaA (F0345_13295), F0345_16310.

Further reactions
  2-Dehydro-3-deoxy-6-phospho-D-gluconate <=> D-Glyceraldehyde 3-phosphate + Pyruvate (R05605, EC 4.1.2.14). Catalysed by 2-dehydro-3-deoxyphosphogluconate aldolase / (4S)-4-hydroxy-2-oxoglutarate aldolase: eda (F0345_07145).
  D-Ribose 5-phosphate <=> 5-Phospho-alpha-D-ribose 1-diphosphate. ATP + D-Ribose 5-phosphate <=> AMP + 5-Phospho-alpha-D-ribose 1-diphosphate (R01049, EC 2.7.6.1). Catalysed by ribose-phosphate pyrophosphokinase: F0345_17960.
  D-Xylulose 5-phosphate => D-Glyceraldehyde 3-phosphate. D-Xylulose 5-phosphate + Orthophosphate <=> Acetyl phosphate + D-Glyceraldehyde 3-phosphate + H2O (R01621, EC 4.1.2.9). Catalysed by xylulose-5-phosphate/fructose-6-phosphate phosphoketolase: F0345_23605.
  D-Fructose 6-phosphate <=> D-Fructose 1,6-bisphosphate. Diphosphate + D-Fructose 6-phosphate <=> Orthophosphate + D-Fructose 1,6-bisphosphate (R00764, EC 2.7.1.90). Catalysed by ATP-dependent phosphofructokinase / diphosphate-dependent phosphofructokinase: F0345_02465, F0345_21100.
  D-Fructose 1,6-bisphosphate => D-Fructose 6-phosphate. D-Fructose 1,6-bisphosphate + H2O <=> D-Fructose 6-phosphate + Orthophosphate (R00762, EC 3.1.3.11). Catalysed by fructose-1,6-bisphosphatase II: glpX (F0345_09150).
  alpha-D-Glucose 6-phosphate <=> beta-D-Fructose 6-phosphate (R02740, EC 5.3.1.9). Catalysed by glucose-6-phosphate isomerase: F0345_05490.
  D-Gluconic acid => 6-Phospho-D-gluconate. ATP + D-Gluconic acid <=> ADP + 6-Phospho-D-gluconate (R01737, EC 2.7.1.12). Catalysed by gluconokinase: F0345_04490.
  D-Ribose <=> D-Ribose 5-phosphate. ATP + D-Ribose <=> ADP + D-Ribose 5-phosphate (R01051, EC 2.7.1.15). Catalysed by ribokinase: F0345_05865, F0345_25470, F0345_28565.
  alpha-D-Ribose 1-phosphate <=> D-Ribose 5-phosphate (R01057, EC 5.4.2.2). Catalysed by phosphoglucomutase: F0345_02500.
  2-Deoxy-D-ribose 5-phosphate <=> D-Glyceraldehyde 3-phosphate. 2-Deoxy-D-ribose 5-phosphate <=> D-Glyceraldehyde 3-phosphate + Acetaldehyde (R01066, EC 4.1.2.4). Catalysed by deoxyribose-phosphate aldolase: deoC (F0345_09690), deoC (F0345_28590).
  Deoxyribose <=> 2-Deoxy-D-ribose 5-phosphate. 2-Deoxy-D-ribose 5-phosphate + ADP <=> Deoxyribose + ATP (R02750, EC 2.7.1.15). Catalysed by ribokinase: F0345_05865, F0345_25470, F0345_28565.

Modules complete in this genome
  Pentose phosphate pathway (Pentose phosphate cycle) (M00004)
  PRPP biosynthesis, ribose-5P => PRPP (M00005)
  Pentose phosphate pathway, oxidative phase, glucose-6P => ribulose-5P (M00006)
  Pentose phosphate pathway, non-oxidative phase, fructose-6P => ribose-5P (M00007)
